Brast07G222100 targets
Brachypodium stacei, PlantRegMap

Method: promoter motif matches that lie in conserved elements or pass the FunTFBS conservation filter

Targets with a functional binding site (FunTFBS) (22):
Brast08G078700, Brast02G179500, Brast02G056400, Brast01G377400, Brast08G170400, Brast03G263700, Brast10G020600, Brast07G195100, Brast06G022100, Brast05G227800, Brast03G048300, Brast06G131800, Brast02G242300, Brast05G061900, Brast05G284200, Brast06G135000, Brast06G234400, Brast05G121900, Brast05G240900, Brast01G205800, Brast05G107200, Brast01G287200

Targets with a motif in a conserved element (35):
Brast01G146800, Brast01G194200, Brast01G374800, Brast02G084900, Brast02G231200, Brast02G316600, Brast03G118700, Brast04G069200, Brast04G098600, Brast04G101800, Brast04G111400, Brast04G318500, Brast04G320900, Brast05G045800, Brast05G117900, Brast05G147500, Brast05G175400, Brast05G187200, Brast05G201100, Brast05G242000, Brast05G277400, Brast06G017000, Brast06G213600, Brast07G095100, Brast07G180900,
Brast07G227400, Brast09G103200, Brast09G161200, Brast09G229400, Brast10G012500, Brast10G023000, Brast10G086100, Brast10G114500, Brast10G159600, Brast10G198800
